A KEGG organism pathway
Organism: Blattabacterium Cpu (Cryptocercus punctulatus) (Prokaryotes > Bacteria > Bacteroidota > Blattabacterium)
Genes are placed on KEGG's reference pathway by orthology. The organism may not use every step.

Reaction sequence 1 (genes listed for only part of it)
(1) L-Glutamate => N-Acetyl-L-glutamate. Reaction R00259. No gene is listed for this step.
(2) N-Acetyl-L-glutamate => N-Acetyl-L-glutamate 5-phosphate. ATP + N-Acetyl-L-glutamate <=> ADP + N-Acetyl-L-glutamate 5-phosphate (R02649, EC 2.7.2.8). Catalysed by acetylglutamate kinase: argB (BLBCPU_300).
(3) N-Acetyl-L-glutamate 5-phosphate => N-Acetyl-L-glutamate 5-semialdehyde. N-Acetyl-L-glutamate 5-semialdehyde + Orthophosphate + NADP+ <=> N-Acetyl-L-glutamate 5-phosphate + NADPH + H+ (R03443, EC 1.2.1.38). Catalysed by N-acetyl-gamma-glutamyl-phosphate reductase: argC (BLBCPU_295).
(4) N-Acetyl-L-glutamate 5-semialdehyde => N-Acetylornithine. N-Acetylornithine + 2-Oxoglutarate <=> N-Acetyl-L-glutamate 5-semialdehyde + L-Glutamate (R02283, EC 2.6.1.11). Catalysed by acetylornithine/N-succinyldiaminopimelate aminotransferase: argD (BLBCPU_296), argD_dapC (BLBCPU_582).
(5) N-Acetylornithine + Carbamoyl phosphate => N-Acetyl-L-citrulline. Reaction R07245. No gene is listed for this step.
(6) N-Acetyl-L-citrulline => L-Citrulline. N-Acetyl-L-citrulline + H2O <=> Acetate + L-Citrulline (R09107, EC 3.5.1.16). Catalysed by acetylornithine deacetylase: argE_dapE (BLBCPU_301).
(7) L-Citrulline + L-Aspartate => N-(L-Arginino)succinate. ATP + L-Citrulline + L-Aspartate <=> AMP + Diphosphate + N-(L-Arginino)succinate (R01954, EC 6.3.4.5). Catalysed by argininosuccinate synthase: argGA (BLBCPU_294).
(8) N-(L-Arginino)succinate => L-Arginine + Fumarate. Reaction R01086. No gene is listed for this step.

Further reactions
L-Glutamine => Carbamoyl phosphate. 2 ATP + L-Glutamine + HCO3- + H2O <=> 2 ADP + Orthophosphate + L-Glutamate + Carbamoyl phosphate (R00575, EC 6.3.5.5). Catalysed by carbamoyl-phosphate synthase large subunit: carB (BLBCPU_298); carbamoyl-phosphate synthase small subunit: carA (BLBCPU_297).
N-Acetylornithine => L-Ornithine. N-Acetylornithine + H2O <=> Acetate + L-Ornithine (R00669, EC 3.5.1.16). Catalysed by acetylornithine deacetylase: argE_dapE.
L-Glutamate <=> Ammonia. L-Glutamate + NAD+ + H2O <=> 2-Oxoglutarate + Ammonia + NADH + H+ (R00243, EC 1.4.1.3). Catalysed by glutamate dehydrogenase (NAD(P)+): gdhA (BLBCPU_112).
L-Glutamate <=> Ammonia. L-Glutamate + NADP+ + H2O <=> 2-Oxoglutarate + Ammonia + NADPH + H+ (R00248, EC 1.4.1.3). Catalysed by glutamate dehydrogenase (NAD(P)+): gdhA.
L-Glutamine => Ammonia. L-Glutamine + H2O <=> L-Glutamate + Ammonia (R00256, EC 6.3.5.5). Catalysed by carbamoyl-phosphate synthase large subunit: carB; carbamoyl-phosphate synthase small subunit: carA.
Urea => Ammonia + HCO3-. Urea + 2 H2O <=> HCO3- + 2 Ammonia (R13420, EC 3.5.1.5). Catalysed by urease subunit alpha: ureC (BLBCPU_471); urease subunit gamma/beta: ureAB (BLBCPU_470).
2-Oxoglutarate => L-Glutamate. L-Aspartate + 2-Oxoglutarate <=> Oxaloacetate + L-Glutamate (R00355, EC 2.6.1.1). Catalysed by aspartate aminotransferase: aspC (BLBCPU_335).

Name of this pathway: Arginine biosynthesis - Blattabacterium Cpu (Cryptocercus punctulatus)
KEGG pathway bcp00220
Class: Metabolism > Amino acid metabolism
